Do027187.1 targets (part 2 of 2)
Dichanthelium oligosanthes, PlantRegMap

Method: promoter scan with the factor's binding motif, no further support

Genes with the motif in their promoter, continued:
Do014917.1, Do014919.1, Do014921.1, Do014925.1, Do014929.1, Do014930.1, Do014932.1, Do014942.1, Do014943.1, Do014957.1, Do014960.1, Do014963.1, Do014971.1, Do014972.1, Do014976.1, Do014977.1, Do014979.1, Do014982.1, Do014983.1, Do014984.1, Do014993.1, Do014997.1, Do015001.1, Do015012.1, Do015018.1,
Do015020.1, Do015026.1, Do015031.1, Do015035.1, Do015049.1, Do015053.1, Do015069.1, Do015071.1, Do015079.1, Do015080.1, Do015081.1, Do015088.1, Do015091.1, Do015096.1, Do015103.1, Do015104.1, Do015122.1, Do015125.1, Do015128.1, Do015136.1, Do015139.1, Do015144.1, Do015152.1, Do015158.1, Do015179.1,
Do015185.1, Do015190.1, Do015196.1, Do015198.1, Do015199.1, Do015202.1, Do015212.1, Do015216.1, Do015223.1, Do015225.1, Do015227.1, Do015230.1, Do015231.1, Do015234.1, Do015237.1, Do015238.1, Do015244.1, Do015247.1, Do015269.1, Do015278.1, Do015279.1, Do015293.1, Do015310.1, Do015330.1, Do015340.1,
Do015342.1, Do015348.1, Do015359.1, Do015360.1, Do015363.1, Do015374.1, Do015377.1, Do015379.1, Do015381.1, Do015393.1, Do015394.1, Do015395.1, Do015414.1, Do015430.1, Do015441.1, Do015443.1, Do015445.1, Do015449.1, Do015457.1, Do015458.1, Do015460.1, Do015475.1, Do015485.1, Do015491.1, Do015497.1,
Do015507.1, Do015510.1, Do015516.1, Do015528.1, Do015529.1, Do015537.1, Do015539.1, Do015547.1, Do015552.1, Do015557.1, Do015562.1, Do015581.1, Do015603.1, Do015608.1, Do015609.1, Do015612.1, Do015617.1, Do015622.1, Do015626.1, Do015628.1, Do015639.1, Do015644.1, Do015646.1, Do015656.1, Do015657.1,
Do015661.1, Do015662.1, Do015670.1, Do015671.1, Do015673.1, Do015674.1, Do015675.1, Do015688.1, Do015690.1, Do015698.1, Do015699.1, Do015718.1, Do015732.1, Do015736.1, Do015748.1, Do015750.1, Do015751.1, Do015757.1, Do015763.1, Do015768.1, Do015779.1, Do015780.1, Do015782.1, Do015786.1, Do015790.1,
Do015795.1, Do015803.1, Do015810.1, Do015811.1, Do015815.1, Do015816.1, Do015819.1, Do015824.1, Do015836.1, Do015840.1, Do015841.1, Do015853.1, Do015868.1, Do015869.1, Do015871.1, Do015873.1, Do015876.1, Do015894.1, Do015896.1, Do015916.1, Do015949.1, Do015952.1, Do015953.1, Do015967.1, Do015968.1,
Do015969.1, Do015970.1, Do015974.1, Do015977.1, Do015981.1, Do015989.1, Do015992.1, Do015997.1, Do016000.1, Do016002.1, Do016012.1, Do016013.1, Do016026.1, Do016062.1, Do016067.1, Do016068.1, Do016071.1, Do016072.1, Do016085.1, Do016093.1, Do016099.1, Do016104.1, Do016110.1, Do016111.1, Do016112.1,
Do016115.1, Do016124.1, Do016126.1, Do016139.1, Do016142.1, Do016148.1, Do016150.1, Do016156.1, Do016158.1, Do016160.1, Do016175.1, Do016176.1, Do016181.1, Do016184.1, Do016186.1, Do016187.1, Do016202.1, Do016204.1, Do016211.1, Do016217.1, Do016218.1, Do016222.1, Do016229.1, Do016233.1, Do016236.1,
Do016238.1, Do016242.1, Do016247.1, Do016250.1, Do016252.1, Do016255.1, Do016258.1, Do016266.1, Do016274.1, Do016283.1, Do016288.1, Do016291.1, Do016293.1, Do016294.1, Do016300.1, Do016327.1, Do016331.1, Do016332.1, Do016334.1, Do016339.1, Do016341.1, Do016349.1, Do016351.1, Do016352.1, Do016359.1,
Do016370.1, Do016371.1, Do016376.1, Do016382.1, Do016398.1, Do016409.1, Do016411.1, Do016431.1, Do016434.1, Do016444.1, Do016457.1, Do016470.1, Do016473.1, Do016477.1, Do016479.1, Do016480.1, Do016481.1, Do016488.1, Do016499.1, Do016500.1, Do016510.1, Do016517.1, Do016523.1, Do016524.1, Do016535.1,
Do016556.1, Do016561.1, Do016562.1, Do016575.1, Do016579.1, Do016597.1, Do016599.1, Do016609.1, Do016619.1, Do016628.1, Do016635.1, Do016646.1, Do016647.1, Do016658.1, Do016666.1, Do016683.1, Do016684.1, Do016687.1, Do016692.1, Do016704.1, Do016705.1, Do016717.1, Do016731.1, Do016739.1, Do016740.1,
Do016743.1, Do016748.1, Do016750.1, Do016756.1, Do016760.1, Do016761.1, Do016784.1, Do016785.1, Do016786.1, Do016793.1, Do016804.1, Do016809.1, Do016812.1, Do016815.1, Do016823.1, Do016824.1, Do016827.1, Do016829.1, Do016838.1, Do016856.1, Do016857.1, Do016858.1, Do016861.1, Do016864.1, Do016866.1,
Do016871.1, Do016873.1, Do016879.1, Do016881.1, Do016883.1, Do016905.1, Do016913.1, Do016927.1, Do016929.1, Do016931.1, Do016938.1, Do016955.1, Do016970.1, Do016973.1, Do016977.1, Do016986.1, Do016988.1, Do016989.1, Do016997.1, Do017003.1, Do017008.1, Do017019.1, Do017049.1, Do017051.1, Do017059.1,
Do017075.1, Do017076.1, Do017080.1, Do017093.1, Do017094.1, Do017096.1, Do017108.1, Do017115.1, Do017123.1, Do017130.1, Do017159.1, Do017163.1, Do017171.1, Do017184.1, Do017198.1, Do017213.1, Do017214.1, Do017216.1, Do017222.1, Do017223.1, Do017231.1, Do017233.1, Do017243.1, Do017252.1, Do017254.1,
Do017265.1, Do017274.1, Do017282.1, Do017283.1, Do017290.1, Do017298.1, Do017302.1, Do017332.1, Do017334.1, Do017337.1, Do017340.1, Do017349.1, Do017359.1, Do017364.1, Do017367.1, Do017370.1, Do017377.1, Do017394.1, Do017400.1, Do017410.1, Do017423.1, Do017434.1, Do017442.1, Do017456.1, Do017458.1,
Do017467.1, Do017475.1, Do017477.1, Do017488.1, Do017489.1, Do017493.1, Do017495.1, Do017506.1, Do017508.1, Do017514.1, Do017517.1, Do017531.1, Do017539.1, Do017540.1, Do017541.1, Do017547.1, Do017552.1, Do017556.1, Do017557.1, Do017560.1, Do017566.1, Do017571.1, Do017576.1, Do017585.1, Do017589.1,
Do017592.1, Do017593.1, Do017616.1, Do017620.1, Do017625.1, Do017627.1, Do017642.1, Do017657.1, Do017658.1, Do017659.1, Do017662.1, Do017663.1, Do017671.1, Do017673.1, Do017674.1, Do017676.1, Do017683.1, Do017684.1, Do017704.1, Do017706.1, Do017717.1, Do017734.1, Do017736.1, Do017740.1, Do017746.1,
Do017774.1, Do017783.1, Do017785.1, Do017786.1, Do017787.1, Do017790.1, Do017791.1, Do017797.1, Do017825.1, Do017826.1, Do017836.1, Do017839.1, Do017852.1, Do017853.1, Do017860.1, Do017864.1, Do017867.1, Do017887.1, Do017891.1, Do017897.1, Do017899.1, Do017907.1, Do017918.1, Do017919.1, Do017923.1,
Do017925.1, Do017942.1, Do017954.1, Do017964.1, Do017970.1, Do017982.1, Do017991.1, Do017994.1, Do017995.1, Do018012.1, Do018013.1, Do018024.1, Do018029.1, Do018031.1, Do018038.1, Do018040.1, Do018051.1, Do018057.1, Do018063.1, Do018064.1, Do018065.1, Do018068.1, Do018069.1, Do018074.1, Do018075.1,
Do018076.1, Do018085.1, Do018087.1, Do018088.1, Do018089.1, Do018091.1, Do018095.1, Do018099.1, Do018104.1, Do018107.1, Do018108.1, Do018111.1, Do018113.1, Do018122.1, Do018133.1, Do018138.1, Do018143.1, Do018153.1, Do018154.1, Do018156.1, Do018157.1, Do018163.1, Do018168.1, Do018172.1, Do018173.1,
Do018178.1, Do018210.1, Do018214.1, Do018215.1, Do018218.1, Do018226.1, Do018227.1, Do018229.1, Do018234.1, Do018239.1, Do018242.1, Do018246.1, Do018247.1, Do018254.1, Do018260.1, Do018271.1, Do018282.1, Do018284.1, Do018286.1, Do018288.1, Do018293.1, Do018304.1, Do018308.1, Do018311.1, Do018327.1,
Do018330.1, Do018341.1, Do018363.1, Do018370.1, Do018372.1, Do018373.1, Do018378.1, Do018394.1, Do018399.1, Do018402.1, Do018405.1, Do018406.1, Do018414.1, Do018423.1, Do018428.1, Do018430.1, Do018431.1, Do018432.1, Do018439.1, Do018446.1, Do018456.1, Do018460.1, Do018462.1, Do018463.1, Do018469.1,
Do018470.1, Do018473.1, Do018474.1, Do018475.1, Do018477.1, Do018483.1, Do018488.1, Do018493.1, Do018496.1, Do018502.1, Do018505.1, Do018506.1, Do018508.1, Do018523.1, Do018531.1, Do018532.1, Do018545.1, Do018547.1, Do018553.1, Do018557.1, Do018561.1, Do018571.1, Do018578.1, Do018584.1, Do018588.1,
Do018589.1, Do018591.1, Do018592.1, Do018594.1, Do018600.1, Do018603.1, Do018619.1, Do018623.1, Do018626.1, Do018636.1, Do018637.1, Do018646.1, Do018647.1, Do018649.1, Do018653.1, Do018658.1, Do018665.1, Do018667.1, Do018675.1, Do018691.1, Do018692.1, Do018702.1, Do018720.1, Do018721.1, Do018724.1,
Do018727.1, Do018731.1, Do018735.1, Do018739.1, Do018750.1, Do018755.1, Do018761.1, Do018766.1, Do018771.1, Do018773.1, Do018784.1, Do018805.1, Do018820.1, Do018824.1, Do018835.1, Do018842.1, Do018853.1, Do018856.1, Do018859.1, Do018861.1, Do018865.1, Do018868.1, Do018869.1, Do018875.1, Do018891.1,
Do018898.1, Do018922.1, Do018923.1, Do018924.1, Do018930.1, Do018934.1, Do018951.1, Do018953.1, Do018958.1, Do018962.1, Do018969.1, Do018979.1, Do018987.1, Do018990.1, Do018991.1, Do019002.1, Do019017.1, Do019019.1, Do019020.1, Do019028.1, Do019032.1, Do019044.1, Do019048.1, Do019049.1, Do019059.1,
Do019068.1, Do019075.1, Do019088.1, Do019093.1, Do019095.1, Do019099.1, Do019114.1, Do019122.1, Do019137.1, Do019141.1, Do019144.1, Do019151.1, Do019160.1, Do019163.1, Do019166.1, Do019179.1, Do019185.1, Do019189.1, Do019197.1, Do019215.1, Do019224.1, Do019247.1, Do019248.1, Do019257.1, Do019258.1,
Do019260.1, Do019261.1, Do019264.1, Do019265.1, Do019272.1, Do019273.1, Do019274.1, Do019278.1, Do019282.1, Do019286.1, Do019287.1, Do019291.1, Do019292.1, Do019296.1, Do019301.1, Do019306.1, Do019311.1, Do019319.1, Do019321.1, Do019330.1, Do019345.1, Do019347.1, Do019348.1, Do019349.1, Do019371.1,
Do019378.1, Do019389.1, Do019392.1, Do019394.1, Do019396.1, Do019398.1, Do019399.1, Do019404.1, Do019412.1, Do019417.1, Do019428.1, Do019439.1, Do019452.1, Do019459.1, Do019468.1, Do019473.1, Do019483.1, Do019493.1, Do019514.1, Do019515.1, Do019520.1, Do019525.1, Do019532.1, Do019539.1, Do019556.1,
Do019561.1, Do019568.1, Do019575.1, Do019582.1, Do019584.1, Do019599.1, Do019602.1, Do019604.1, Do019605.1, Do019610.1, Do019613.1, Do019635.1, Do019636.1, Do019637.1, Do019651.1, Do019652.1, Do019664.1, Do019680.1, Do019683.1, Do019688.1, Do019697.1, Do019700.1, Do019712.1, Do019718.1, Do019727.1,
Do019731.1, Do019736.1, Do019740.1, Do019741.1, Do019744.1, Do019751.1, Do019772.1, Do019781.1, Do019784.1, Do019787.1, Do019802.1, Do019807.1, Do019817.1, Do019828.1, Do019834.1, Do019838.1, Do019854.1, Do019857.1, Do019873.1, Do019874.1, Do019892.1, Do019898.1, Do019900.1, Do019901.1, Do019907.1,
Do019908.1, Do019909.1, Do019911.1, Do019913.1, Do019921.1, Do019948.1, Do019960.1, Do019961.1, Do019964.1, Do019965.1, Do019978.1, Do019989.1, Do019992.1, Do019993.1, Do019999.1, Do020003.1, Do020008.1, Do020020.1, Do020025.1, Do020033.1, Do020037.1, Do020038.1, Do020043.1, Do020047.1, Do020049.1,
Do020055.1, Do020062.1, Do020066.1, Do020072.1, Do020073.1, Do020084.1, Do020089.1, Do020098.1, Do020117.1, Do020128.1, Do020140.1, Do020142.1, Do020143.1, Do020146.1, Do020153.1, Do020154.1, Do020167.1, Do020173.1, Do020177.1, Do020190.1, Do020197.1, Do020214.1, Do020220.1, Do020222.1, Do020226.1,
Do020231.1, Do020243.1, Do020250.1, Do020260.1, Do020265.1, Do020275.1, Do020285.1, Do020286.1, Do020287.1, Do020295.1, Do020306.1, Do020319.1, Do020322.1, Do020323.1, Do020328.1, Do020341.1, Do020344.1, Do020353.1, Do020359.1, Do020370.1, Do020374.1, Do020409.1, Do020412.1, Do020414.1, Do020417.1,
Do020427.1, Do020433.1, Do020441.1, Do020446.1, Do020449.1, Do020453.1, Do020455.1, Do020456.1, Do020462.1, Do020473.1, Do020503.1, Do020514.1, Do020519.1, Do020524.1, Do020531.1, Do020539.1, Do020542.1, Do020546.1, Do020558.1, Do020563.1, Do020564.1, Do020566.1, Do020567.1, Do020570.1, Do020576.1,
Do020581.1, Do020584.1, Do020586.1, Do020588.1, Do020595.1, Do020598.1, Do020609.1, Do020610.1, Do020612.1, Do020615.1, Do020619.1, Do020622.1, Do020630.1, Do020646.1, Do020652.1, Do020658.1, Do020676.1, Do020680.1, Do020687.1, Do020690.1, Do020691.1, Do020694.1, Do020698.1, Do020703.1, Do020707.1,
Do020709.1, Do020717.1, Do020718.1, Do020739.1, Do020747.1, Do020752.1, Do020786.1, Do020795.1, Do020802.1, Do020803.1, Do020817.1, Do020822.1, Do020827.1, Do020832.1, Do020839.1, Do020846.1, Do020861.1, Do020864.1, Do020890.1, Do020893.1, Do020894.1, Do020895.1, Do020925.1, Do020928.1, Do020930.1,
Do020932.1, Do020938.1, Do020956.1, Do020968.1, Do020979.1, Do020984.1, Do020987.1, Do020998.1, Do021002.1, Do021016.1, Do021030.1, Do021043.1, Do021057.1, Do021058.1, Do021063.1, Do021066.1, Do021068.1, Do021071.1, Do021076.1, Do021083.1, Do021090.1, Do021093.1, Do021104.1, Do021105.1, Do021108.1,
Do021109.1, Do021122.1, Do021123.1, Do021126.1, Do021140.1, Do021141.1, Do021144.1, Do021145.1, Do021153.1, Do021172.1, Do021173.1, Do021179.1, Do021182.1, Do021186.1, Do021203.1, Do021208.1, Do021212.1, Do021213.1, Do021220.1, Do021222.1, Do021224.1, Do021230.1, Do021234.1, Do021240.1, Do021258.1,
Do021268.1, Do021274.1, Do021289.1, Do021297.1, Do021298.1, Do021301.1, Do021308.1, Do021324.1, Do021334.1, Do021338.1, Do021340.1, Do021346.1, Do021347.1, Do021351.1, Do021357.1, Do021358.1, Do021361.1, Do021362.1, Do021368.1, Do021369.1, Do021370.1, Do021382.1, Do021385.1, Do021388.1, Do021391.1,
Do021402.1, Do021409.1, Do021418.1, Do021426.1, Do021427.1, Do021431.1, Do021435.1, Do021438.1, Do021455.1, Do021458.1, Do021463.1, Do021481.1, Do021489.1, Do021492.1, Do021493.1, Do021496.1, Do021499.1, Do021506.1, Do021509.1, Do021510.1, Do021511.1, Do021516.1, Do021524.1, Do021528.1, Do021547.1,
Do021550.1, Do021551.1, Do021558.1, Do021559.1, Do021563.1, Do021577.1, Do021587.1, Do021591.1, Do021592.1, Do021594.1, Do021596.1, Do021607.1, Do021611.1, Do021613.1, Do021630.1, Do021633.1, Do021639.1, Do021643.1, Do021652.1, Do021653.1, Do021655.1, Do021676.1, Do021708.1, Do021715.1, Do021717.1,
Do021719.1, Do021720.1, Do021723.1, Do021728.1, Do021731.1, Do021735.1, Do021745.1, Do021746.1, Do021750.1, Do021768.1, Do021773.1, Do021781.1, Do021783.1, Do021788.1, Do021789.1, Do021811.1, Do021812.1, Do021814.1, Do021829.1, Do021837.1, Do021864.1, Do021865.1, Do021869.1, Do021879.1, Do021886.1,
Do021894.1, Do021898.1, Do021913.1, Do021919.1, Do021920.1, Do021929.1, Do021930.1, Do021941.1, Do021943.1, Do021950.1, Do021956.1, Do021961.1, Do021965.1, Do021966.1, Do021971.1, Do021972.1, Do021977.1, Do021981.1, Do021998.1, Do022001.1, Do022006.1, Do022013.1, Do022014.1, Do022021.1, Do022022.1,
Do022032.1, Do022041.1, Do022051.1, Do022054.1, Do022076.1, Do022082.1, Do022084.1, Do022087.1, Do022097.1, Do022099.1, Do022103.1, Do022104.1, Do022106.1, Do022110.1, Do022118.1, Do022125.1, Do022134.1, Do022137.1, Do022140.1, Do022145.1, Do022146.1, Do022147.1, Do022154.1, Do022170.1, Do022182.1,
Do022187.1, Do022189.1, Do022190.1, Do022192.1, Do022197.1, Do022199.1, Do022208.1, Do022210.1, Do022221.1, Do022224.1, Do022231.1, Do022233.1, Do022253.1, Do022263.1, Do022282.1, Do022283.1, Do022289.1, Do022295.1, Do022298.1, Do022299.1, Do022309.1, Do022316.1, Do022321.1, Do022325.1, Do022329.1,
Do022332.1, Do022337.1, Do022352.1, Do022358.1, Do022371.1, Do022392.1, Do022400.1, Do022405.1, Do022410.1, Do022412.1, Do022418.1, Do022420.1, Do022429.1, Do022431.1, Do022436.1, Do022442.1, Do022444.1, Do022454.1, Do022456.1, Do022470.1, Do022472.1, Do022486.1, Do022501.1, Do022502.1, Do022510.1,
Do022520.1, Do022525.1, Do022528.1, Do022540.1, Do022542.1, Do022552.1, Do022557.1, Do022562.1, Do022564.1, Do022569.1, Do022575.1, Do022590.1, Do022592.1, Do022600.1, Do022610.1, Do022612.1, Do022635.1, Do022640.1, Do022648.1, Do022653.1, Do022658.1, Do022661.1, Do022667.1, Do022674.1, Do022675.1,
Do022686.1, Do022688.1, Do022691.1, Do022692.1, Do022694.1, Do022697.1, Do022715.1, Do022721.1, Do022722.1, Do022726.1, Do022729.1, Do022730.1, Do022731.1, Do022732.1, Do022736.1, Do022739.1, Do022747.1, Do022761.1, Do022762.1, Do022766.1, Do022767.1, Do022771.1, Do022776.1, Do022781.1, Do022787.1,
Do022788.1, Do022789.1, Do022817.1, Do022830.1, Do022835.1, Do022841.1, Do022853.1, Do022857.1, Do022863.1, Do022876.1, Do022883.1, Do022892.1, Do022895.1, Do022905.1, Do022914.1, Do022918.1, Do022921.1, Do022922.1, Do022925.1, Do022930.1, Do022931.1, Do022935.1, Do022941.1, Do022953.1, Do022963.1,
Do022965.1, Do022968.1, Do022971.1, Do022972.1, Do022973.1, Do022974.1, Do022979.1, Do022985.1, Do022987.1, Do023011.1, Do023012.1, Do023022.1, Do023024.1, Do023032.1, Do023034.1, Do023041.1, Do023062.1, Do023068.1, Do023069.1, Do023082.1, Do023087.1, Do023094.1, Do023097.1, Do023099.1, Do023109.1,
Do023134.1, Do023138.1, Do023149.1, Do023155.1, Do023158.1, Do023171.1, Do023174.1, Do023177.1, Do023187.1, Do023188.1, Do023196.1, Do023202.1, Do023207.1, Do023210.1, Do023220.1, Do023231.1, Do023238.1, Do023250.1, Do023257.1, Do023263.1, Do023265.1, Do023268.1, Do023272.1, Do023279.1, Do023282.1,
Do023283.1, Do023303.1, Do023311.1, Do023314.1, Do023318.1, Do023327.1, Do023338.1, Do023340.1, Do023346.1, Do023360.1, Do023387.1, Do023399.1, Do023414.1, Do023425.1, Do023433.1, Do023439.1, Do023447.1, Do023449.1, Do023462.1, Do023464.1, Do023469.1, Do023477.1, Do023479.1, Do023481.1, Do023484.1,
Do023490.1, Do023500.1, Do023523.1, Do023524.1, Do023537.1, Do023542.1, Do023543.1, Do023554.1, Do023558.1, Do023574.1, Do023584.1, Do023590.1, Do023601.1, Do023606.1, Do023615.1, Do023621.1, Do023622.1, Do023632.1, Do023633.1, Do023646.1, Do023655.1, Do023658.1, Do023661.1, Do023665.1, Do023671.1,
Do023677.1, Do023693.1, Do023695.1, Do023708.1, Do023715.1, Do023717.1, Do023723.1, Do023727.1, Do023731.1, Do023735.1, Do023739.1, Do023740.1, Do023744.1, Do023752.1, Do023756.1, Do023762.1, Do023765.1, Do023772.1, Do023786.1, Do023802.1, Do023803.1, Do023811.1, Do023831.1, Do023835.1, Do023839.1,
Do023847.1, Do023850.1, Do023853.1, Do023857.1, Do023861.1, Do023868.1, Do023899.1, Do023901.1, Do023905.1, Do023907.1, Do023909.1, Do023910.1, Do023916.1, Do023920.1, Do023921.1, Do023926.1, Do023927.1, Do023929.1, Do023930.1, Do023933.1, Do023940.1, Do023949.1, Do023957.1, Do023959.1, Do023964.1,
Do023968.1, Do023969.1, Do023975.1, Do023978.1, Do023988.1, Do023994.1, Do023995.1, Do024034.1, Do024041.1, Do024058.1, Do024073.1, Do024074.1, Do024086.1, Do024093.1, Do024096.1, Do024097.1, Do024099.1, Do024100.1, Do024104.1, Do024109.1, Do024113.1, Do024134.1, Do024141.1, Do024158.1, Do024172.1,
Do024180.1, Do024186.1, Do024196.1, Do024197.1, Do024201.1, Do024202.1, Do024203.1, Do024210.1, Do024216.1, Do024223.1, Do024237.1, Do024241.1, Do024250.1, Do024256.1, Do024265.1, Do024272.1, Do024273.1, Do024286.1, Do024287.1, Do024299.1, Do024303.1, Do024308.1, Do024324.1, Do024335.1, Do024339.1,
Do024342.1, Do024343.1, Do024344.1, Do024348.1, Do024352.1, Do024353.1, Do024355.1, Do024357.1, Do024366.1, Do024367.1, Do024373.1, Do024388.1, Do024395.1, Do024405.1, Do024409.1, Do024420.1, Do024432.1, Do024433.1, Do024435.1, Do024437.1, Do024440.1, Do024444.1, Do024450.1, Do024457.1, Do024458.1,
Do024461.1, Do024462.1, Do024469.1, Do024472.1, Do024476.1, Do024482.1, Do024499.1, Do024500.1, Do024503.1, Do024507.1, Do024516.1, Do024517.1, Do024518.1, Do024529.1, Do024530.1, Do024547.1, Do024556.1, Do024558.1, Do024564.1, Do024568.1, Do024571.1, Do024585.1, Do024596.1, Do024605.1, Do024613.1,
Do024619.1, Do024621.1, Do024627.1, Do024642.1, Do024643.1, Do024655.1, Do024660.1, Do024680.1, Do024690.1, Do024695.1, Do024711.1, Do024712.1, Do024713.1, Do024716.1, Do024725.1, Do024733.1, Do024748.1, Do024750.1, Do024778.1, Do024779.1, Do024780.1, Do024793.1, Do024794.1, Do024799.1, Do024809.1,
Do024810.1, Do024821.1, Do024823.1, Do024827.1, Do024834.1, Do024839.1, Do024843.1, Do024851.1, Do024854.1, Do024858.1, Do024861.1, Do024862.1, Do024868.1, Do024884.1, Do024891.1, Do024897.1, Do024901.1, Do024905.1, Do024909.1, Do024918.1, Do024923.1, Do024935.1, Do024942.1, Do024947.1, Do024949.1,
Do024952.1, Do024957.1, Do024960.1, Do024975.1, Do024981.1, Do024991.1, Do025007.1, Do025009.1, Do025015.1, Do025023.1, Do025034.1, Do025035.1, Do025047.1, Do025060.1, Do025078.1, Do025086.1, Do025116.1, Do025139.1, Do025140.1, Do025141.1, Do025142.1, Do025143.1, Do025150.1, Do025155.1, Do025158.1,
Do025164.1, Do025165.1, Do025172.1, Do025174.1, Do025177.1, Do025192.1, Do025200.1, Do025240.1, Do025243.1, Do025247.1, Do025251.1, Do025256.1, Do025262.1, Do025264.1, Do025266.1, Do025270.1, Do025273.1, Do025274.1, Do025277.1, Do025279.1, Do025282.1, Do025289.1, Do025301.1, Do025313.1, Do025323.1,
Do025324.1, Do025325.1, Do025326.1, Do025328.1, Do025331.1, Do025332.1, Do025349.1, Do025351.1, Do025365.1, Do025369.1, Do025371.1, Do025395.1, Do025409.1, Do025413.1, Do025416.1, Do025420.1, Do025436.1, Do025440.1, Do025441.1, Do025446.1, Do025471.1, Do025475.1, Do025478.1, Do025488.1, Do025506.1,
Do025512.1, Do025515.1, Do025524.1, Do025533.1, Do025538.1, Do025545.1, Do025548.1, Do025554.1, Do025564.1, Do025567.1, Do025579.1, Do025580.1, Do025581.1, Do025586.1, Do025587.1, Do025608.1, Do025610.1, Do025630.1, Do025633.1, Do025646.1, Do025655.1, Do025658.1, Do025662.1, Do025663.1, Do025686.1,
Do025700.1, Do025701.1, Do025702.1, Do025703.1, Do025707.1, Do025711.1, Do025748.1, Do025751.1, Do025762.1, Do025768.1, Do025773.1, Do025774.1, Do025782.1, Do025783.1, Do025787.1, Do025789.1, Do025809.1, Do025826.1, Do025828.1, Do025829.1, Do025831.1, Do025835.1, Do025839.1, Do025846.1, Do025850.1,
Do025853.1, Do025868.1, Do025870.1, Do025887.1, Do025888.1, Do025893.1, Do025896.1, Do025898.1, Do025903.1, Do025905.1, Do025907.1, Do025909.1, Do025913.1, Do025915.1, Do025922.1, Do025944.1, Do025945.1, Do025946.1, Do025958.1, Do025962.1, Do025976.1, Do025980.1, Do025987.1, Do025992.1, Do025994.1,
Do026001.1, Do026021.1, Do026023.1, Do026025.1, Do026029.1, Do026034.1, Do026042.1, Do026050.1, Do026057.1, Do026069.1, Do026070.1, Do026103.1, Do026106.1, Do026111.1, Do026113.1, Do026127.1, Do026129.1, Do026135.1, Do026141.1, Do026150.1, Do026160.1, Do026167.1, Do026168.1, Do026174.1, Do026181.1,
Do026183.1, Do026184.1, Do026186.1, Do026187.1, Do026193.1, Do026204.1, Do026205.1, Do026210.1, Do026216.1, Do026231.1, Do026236.1, Do026239.1, Do026247.1, Do026249.1, Do026252.1, Do026258.1, Do026269.1, Do026270.1, Do026278.1, Do026284.1, Do026288.1, Do026291.1, Do026293.1, Do026306.1, Do026320.1,
Do026321.1, Do026328.1, Do026329.1, Do026330.1, Do026336.1, Do026344.1, Do026359.1, Do026376.1, Do026398.1, Do026419.1, Do026420.1, Do026422.1, Do026423.1, Do026433.1, Do026443.1, Do026458.1, Do026459.1, Do026463.1, Do026478.1, Do026493.1, Do026501.1, Do026502.1, Do026503.1, Do026504.1, Do026509.1,
Do026512.1, Do026514.1, Do026529.1, Do026530.1, Do026535.1, Do026540.1, Do026556.1, Do026558.1, Do026559.1, Do026561.1, Do026563.1, Do026567.1, Do026571.1, Do026574.1, Do026576.1, Do026580.1, Do026586.1, Do026594.1, Do026595.1, Do026596.1, Do026599.1, Do026610.1, Do026611.1, Do026614.1, Do026615.1,
Do026616.1, Do026631.1, Do026640.1, Do026643.1, Do026656.1, Do026657.1, Do026661.1, Do026665.1, Do026685.1, Do026690.1, Do026693.1, Do026706.1, Do026708.1, Do026710.1, Do026727.1, Do026740.1, Do026749.1, Do026752.1, Do026754.1, Do026757.1, Do026768.1, Do026770.1, Do026771.1, Do026778.1, Do026780.1,
Do026819.1, Do026826.1, Do026829.1, Do026831.1, Do026836.1, Do026841.1, Do026848.1, Do026854.1, Do026859.1, Do026860.1, Do026863.1, Do026866.1, Do026872.1, Do026874.1, Do026875.1, Do026876.1, Do026879.1, Do026881.1, Do026882.1, Do026885.1, Do026892.1, Do026896.1, Do026899.1, Do026909.1, Do026921.1,
Do026925.1, Do026927.1, Do026948.1, Do026971.1, Do026987.1, Do026995.1, Do027015.1, Do027044.1, Do027045.1, Do027057.1, Do027058.1, Do027061.1, Do027063.1, Do027069.1, Do027079.1, Do027083.1, Do027089.1, Do027090.1, Do027091.1, Do027092.1, Do027094.1, Do027115.1, Do027146.1, Do027160.1, Do027163.1,
Do027167.1, Do027171.1, Do027177.1, Do027178.1, Do027184.1, Do027185.1, Do027200.1, Do027202.1, Do027215.1, Do027226.1, Do027228.1, Do027229.1, Do027242.1, Do027257.1, Do027260.1, Do027261.1, Do027262.1, Do027266.1, Do027283.1, Do027286.1, Do027291.1, Do027294.1, Do027297.1, Do027306.1, Do027315.1,
Do027336.1, Do027337.1, Do027356.1, Do027373.1, Do027377.1, Do027397.1, Do027417.1, Do027421.1, Do027426.1, Do027445.1, Do027456.1, Do027462.1, Do027476.1, Do027485.1, Do027490.1, Do027498.1, Do027508.1, Do027509.1, Do027520.1, Do027523.1, Do027533.1, Do027539.1, Do027554.1, Do027563.1, Do027568.1,
Do027571.1, Do027572.1, Do027578.1, Do027579.1, Do027580.1, Do027591.1, Do027595.1, Do027597.1, Do027599.1, Do027600.1, Do027613.1, Do027622.1, Do027636.1, Do027663.1, Do027670.1, Do027676.1, Do027678.1, Do027684.1, Do027688.1, Do027692.1, Do027700.1, Do027719.1, Do027726.1, Do027731.1, Do027732.1,
Do027736.1, Do027742.1, Do027748.1, Do027750.1, Do027754.1, Do027761.1, Do027768.1, Do027769.1, Do027770.1, Do027776.1, Do027792.1, Do027795.1, Do027801.1, Do027802.1, Do027804.1, Do027814.1, Do027818.1, Do027841.1, Do027843.1, Do027848.1, Do027854.1, Do027856.1, Do027878.1, Do027880.1, Do027882.1,
Do027884.1, Do027896.1, Do027898.1, Do027908.1, Do027911.1, Do027916.1, Do027920.1, Do027936.1, Do027938.1, Do027941.1, Do027945.1, Do027954.1, Do027956.1, Do027961.1, Do027968.1, Do027980.1, Do027999.1, Do028004.1, Do028012.1, Do028019.1, Do028020.1, Do028030.1, Do028038.1, Do028053.1, Do028057.1,
Do028061.1, Do028064.1, Do028071.1, Do028074.1, Do028087.1, Do028097.1, Do028099.1, Do028111.1, Do028117.1, Do028118.1, Do028121.1, Do028124.1, Do028137.1, Do028140.1, Do028141.1, Do028143.1, Do028152.1, Do028158.1, Do028177.1, Do028181.1, Do028182.1, Do028187.1, Do028197.1, Do028207.1, Do028214.1,
Do028219.1, Do028221.1, Do028231.1, Do028233.1, Do028249.1, Do028253.1, Do028254.1, Do028278.1, Do028281.1, Do028297.1, Do028299.1, Do028302.1, Do028329.1, Do028330.1, Do028331.1, Do028332.1, Do028334.1, Do028350.1, Do028362.1, Do028365.1, Do028366.1, Do028373.1, Do028374.1, Do028379.1, Do028387.1,
Do028391.1, Do028393.1, Do028407.1, Do028416.1, Do028417.1, Do028419.1, Do028443.1, Do028454.1, Do028455.1, Do028456.1, Do028459.1, Do028460.1, Do028484.1, Do028488.1, Do028500.1, Do028509.1, Do028517.1, Do028519.1, Do028520.1, Do028529.1, Do028539.1, Do028543.1, Do028546.1, Do028549.1, Do028554.1,
Do028563.1, Do028572.1, Do028575.1, Do028580.1, Do028591.1, Do028607.1, Do028609.1, Do028610.1, Do028613.1, Do028621.1, Do028626.1, Do028629.1, Do028631.1, Do028640.1, Do028645.1, Do028656.1, Do028658.1, Do028660.1, Do028678.1, Do028684.1, Do028696.1, Do028700.1, Do028704.1, Do028717.1, Do028721.1,
Do028727.1, Do028735.1, Do028750.1, Do028755.1, Do028760.1, Do028764.1, Do028769.1, Do028773.1, Do028800.1, Do028802.1, Do028807.1, Do028808.1, Do028809.1, Do028818.1, Do028825.1, Do028826.1, Do028827.1, Do028828.1, Do028829.1, Do028830.1, Do028831.1, Do028832.1, Do028842.1, Do028846.1, Do028853.1,
Do028857.1, Do028864.1, Do028870.1, Do028883.1, Do028885.1, Do028887.1, Do028909.1, Do028922.1, Do028926.1, Do028928.1, Do028946.1, Do028950.1, Do028960.1, Do028965.1, Do028967.1, Do028969.1, Do028972.1, Do028983.1, Do028984.1, Do028985.1, Do028993.1, Do029003.1, Do029009.1, Do029011.1, Do029012.1,
Do029024.1, Do029026.1, Do029035.1, Do029040.1, Do029045.1, Do029051.1, Do029052.1, Do029067.1, Do029078.1, Do029087.1, Do029088.1, Do029090.1, Do029107.1, Do029109.1, Do029111.1, Do029113.1, Do029120.1, Do029125.1, Do029129.1, Do029143.1, Do029152.1, Do029154.1, Do029156.1, Do029159.1, Do029161.1,
Do029164.1, Do029166.1, Do029179.1, Do029182.1, Do029183.1, Do029189.1, Do029190.1, Do029200.1, Do029204.1, Do029205.1, Do029224.1, Do029230.1, Do029240.1, Do029243.1, Do029259.1, Do029268.1, Do029269.1, Do029272.1, Do029274.1, Do029282.1, Do029291.1, Do029319.1, Do029323.1, Do029325.1, Do029343.1,
Do029345.1, Do029351.1, Do029362.1, Do029375.1, Do029378.1, Do029386.1, Do029395.1, Do029403.1, Do029416.1, Do029422.1, Do029433.1, Do029435.1, Do029439.1, Do029440.1, Do029443.1, Do029449.1, Do029451.1, Do029452.1, Do029476.1, Do029478.1, Do029483.1, Do029485.1, Do029499.1, Do029518.1, Do029524.1,
Do029545.1, Do029554.1, Do029557.1, Do029561.1, Do029565.1, Do029570.1, Do029574.1, Do029575.1, Do029577.1, Do029578.1, Do029596.1, Do029602.1, Do029623.1, Do029627.1, Do029628.1, Do029632.1, Do029633.1, Do029638.1, Do029645.1, Do029646.1, Do029657.1, Do029664.1, Do029668.1, Do029669.1, Do029677.1,
Do029681.1, Do029682.1, Do029688.1, Do029707.1, Do029730.1, Do029731.1, Do029740.1, Do029747.1, Do029760.1, Do029767.1, Do029768.1, Do029769.1, Do029771.1, Do029778.1, Do029789.1, Do029803.1, Do029811.1, Do029830.1, Do029833.1, Do029838.1, Do029840.1, Do029855.1, Do029862.1, Do029868.1, Do029883.1,
Do029892.1, Do029899.1, Do029903.1, Do029909.1, Do029919.1, Do029923.1, Do029931.1, Do029950.1, Do029951.1, Do029956.1, Do029961.1, Do029962.1, Do029964.1, Do029974.1, Do029982.1, Do029988.1, Do030009.1, Do030033.1, Do030039.1, Do030050.1, Do030059.1, Do030062.1, Do030063.1, Do030079.1, Do030080.1,
Do030086.1, Do030089.1, Do030093.1, Do030094.1, Do030097.1, Do030098.1, Do030102.1, Do030105.1, Do030107.1, Do030114.1, Do030120.1, Do030124.1, Do030125.1, Do030137.1, Do030142.1
